One subsystem of EMBL GEMs Pediococcus ethanolidurans DSM 22301, a genome-scale metabolic model of Pediococcus ethanolidurans DSM 22301: 39 reactions and 18 genes.
The model file names no subsystems; reactions are grouped by the subsystem or pathway that their identifiers have in BiGG, VMH, KEGG or MetaCyc, so a group may be only a fragment of its pathway.

- Acetaldehyde [extracellular space] <=> Acetaldehyde [cytosol]. Acetaldehyde reversible transport, spontaneous (no gene).
- L-Arginine [extracellular space] + H+ [extracellular space] => L-Arginine [cytosol] + H+ [cytosol]. L arganine reversible transport via proton symport, encoded by WP_057807192.1 or (WP_057805857.1 and WP_057807192.1).
- Butyrate (n-C4:0) [extracellular space] + H+ [extracellular space] <=> Butyrate (n-C4:0) [cytosol] + H+ [cytosol]. Butyrate transport via proton symport, reversible, no gene assigned.
- Benzoate [extracellular space] <=> Benzoate [cytosol]. Benzoate transport (diffusion), spontaneous (no gene).
- Choline [extracellular space] + H+ [extracellular space] <=> Choline [cytosol] + H+ [cytosol]. Choline transport via proton symport, encoded by WP_057805403.1.
- CO2 [extracellular space] <=> CO2 [cytosol]. CO2 transporter via diffusion, spontaneous (no gene).
- Gamma-butyrobetaine [cytosol] + L-Carnitine [extracellular space] => L-Carnitine [cytosol] + Gamma-butyrobetaine [extracellular space]. Carnitine/butyrobetaine antiporter, no gene assigned.
- Cytidine [extracellular space] + Sodium [extracellular space] => Cytidine [cytosol] + Sodium [cytosol]. Cytidine transport in via sodium symport, encoded by WP_057804971.1.
- ATP [cytosol] + H2O [cytosol] + Deoxyribose [extracellular space] => ADP [cytosol] + H+ [cytosol] + Phosphate [cytosol] + Deoxyribose [cytosol]. Deoxyribose transport via ABC system, no gene assigned.
- Ethanolamine [extracellular space] <=> Ethanolamine [cytosol]. Ethanolamine transport via diffusion  extracellular, no gene assigned.
- D-Glucose [extracellular space] + H+ [extracellular space] => D-Glucose [cytosol] + H+ [cytosol]. D-glucose transport in via proton symport, encoded by WP_057805377.1.
- D-Glyceraldehyde [extracellular space] <=> D-Glyceraldehyde [cytosol]. Glyceraldehyde facilitated diffusion, encoded by WP_057805441.1.
- Glycerol [cytosol] <=> Glycerol [extracellular space]. Glycerol transport via channel, encoded by WP_057805441.1.
- Glycine [extracellular space] + H+ [extracellular space] <=> Glycine [cytosol] + H+ [cytosol]. Glycine reversible transport via proton symport, encoded by WP_057805073.1 or WP_057807908.1.
- Guanine [extracellular space] + H+ [extracellular space] => Guanine [cytosol] + H+ [cytosol]. Guanine reversible transport via proton symport, encoded by WP_057805448.1.
- H2O [extracellular space] <=> H2O [cytosol]. H2O transport via diffusion, encoded by WP_057805441.1 (can also be spontaneous).
- Hydrogen sulfide [extracellular space] <=> Hydrogen sulfide [cytosol]. H2St, spontaneous (no gene).
- H+ [extracellular space] + Hypoxanthine [extracellular space] => H+ [cytosol] + Hypoxanthine [cytosol]. Hypoxanthine reversible transport via proton symport, encoded by WP_057805448.1.
- H+ [extracellular space] + Potassium [extracellular space] => H+ [cytosol] + Potassium [cytosol]. Potassium reversible transport  via proton symport, encoded by WP_057807499.1.
- H+ [extracellular space] + Lactose [extracellular space] <=> H+ [cytosol] + Lactose [cytosol]. Lactose transport via proton symport, no gene assigned.
- H+ [extracellular space] + L-Lysine [extracellular space] => H+ [cytosol] + L-Lysine [cytosol]. L lysine reversible transport via proton symport, encoded by WP_057807769.1.
- Nicotinate [extracellular space] => Nicotinate [cytosol]. Nicotinic acid transport, no gene assigned.
- Sodium [cytosol] + H+ [extracellular space] => H+ [cytosol] + Sodium [extracellular space]. Sodium proton antiporter  HNA is 11, encoded by WP_057805095.1 or WP_057805905.1 or WP_057807317.1.
- 2 Sodium [cytosol] + 3 H+ [extracellular space] => 3 H+ [cytosol] + 2 Sodium [extracellular space]. Sodium proton antiporter (H:NA is 1.5), encoded by WP_057805905.1.
- Ammonium [extracellular space] <=> Ammonium [cytosol]. Ammonia reversible transport, encoded by WP_057806459.1 (can also be spontaneous).
- NMN [extracellular space] => NMN [cytosol]. NMN permease, no gene assigned.
- H2O [cytosol] + NMN [extracellular space] => H+ [cytosol] + Nicotinamide [cytosol] + Alpha-D-Ribose 5-phosphate [cytosol]. NMN transport via NMN glycohydrolase (EC 3.2.2.14), no gene assigned.
- O2 [extracellular space] <=> O2 [cytosol]. O2 transport  diffusion, spontaneous (no gene).
- H+ [extracellular space] + (R)-Pantothenate [extracellular space] <=> H+ [cytosol] + (R)-Pantothenate [cytosol]. Pantothenate reversible transport via proton symport, no gene assigned.
- Sodium [extracellular space] + L-Serine [extracellular space] => Sodium [cytosol] + L-Serine [cytosol]. L-serine via sodium symport, encoded by WP_057806324.1.
- H+ [extracellular space] + Succinate [extracellular space] <=> H+ [cytosol] + Succinate [cytosol]. Succinate transport via proton symport, no gene assigned.
- Sodium [extracellular space] + Thymidine [extracellular space] => Sodium [cytosol] + Thymidine [cytosol]. Thymidine transport in via sodium symport, encoded by WP_057804971.1.
- H+ [extracellular space] + Thiamin [extracellular space] => H+ [cytosol] + Thiamin [cytosol]. Thiamine transport in via proton symport, no gene assigned.
- Sodium [extracellular space] + L-Threonine [extracellular space] => Sodium [cytosol] + L-Threonine [cytosol]. L-threonine  via sodium symport, encoded by WP_057806324.1.
- Urea [extracellular space] <=> Urea [cytosol]. Urea transport via facilitate diffusion, encoded by WP_057805441.1.
- Sodium [extracellular space] + Uridine [extracellular space] => Sodium [cytosol] + Uridine [cytosol]. Uridine transport in via sodium symport, encoded by WP_057804971.1.
- Xanthine [extracellular space] <=> Xanthine [cytosol]. Xanthine reversible transport, encoded by WP_057807330.1.
- Ornithine [extracellular space] <=> Ornithine [cytosol]. Ornithine transport via diffusion, no gene assigned.
- Ornithine [cytosol] + Putrescine [extracellular space] <=> Putrescine [cytosol] + Ornithine [extracellular space]. Putrescine/ornithine antiporter, encoded by WP_057807220.1.

Genes: WP_057807192.1, WP_057805857.1, WP_057805403.1, WP_057804971.1, WP_057805377.1, WP_057805441.1, WP_057805073.1, WP_057807908.1, WP_057805448.1, WP_057807499.1, WP_057807769.1, WP_057805095.1, WP_057805905.1, WP_057807317.1, WP_057806459.1, WP_057807220.1, WP_057806324.1, WP_057807330.1

Subsystem: Transport, extracellular